Organism: Mesorhizobium japonicum MAFF 303099, genome GCF_000009625.1 (Alphaproteobacteria); 7 of 16 orthologous groups of one pathway present.

- RpoA, DNA-directed RNA polymerase, alpha subunit/40 kD subunit (COG0202): MAFF_RS02330 (WP_006205443.1, 336 aa)
- RpoB, DNA-directed RNA polymerase, beta subunit/140 kD subunit (COG0085): MAFF_RS02160 (WP_010909266.1, 1378 aa)
- RpoC, DNA-directed RNA polymerase, beta' subunit/160 kD subunit (COG0086): MAFF_RS02165 (WP_010909267.1, 1398 aa)
- RpoD, DNA-directed RNA polymerase, sigma subunit (sigma70/sigma32) (COG0568): MAFF_RS10815 (WP_010910943.1, 674 aa), MAFF_RS15735 (WP_010911914.1, 303 aa), MAFF_RS16195 (WP_010912003.1, 287 aa)
- RpoE, DNA-directed RNA polymerase specialized sigma subunit, sigma24 family (COG1595): MAFF_RS02670 (WP_010909352.1, 183 aa), MAFF_RS06080 (WP_044550574.1, 186 aa), MAFF_RS07065 (WP_044547994.1, 295 aa), MAFF_RS08535 (WP_044548139.1, 308 aa), MAFF_RS09730 (WP_010910728.1, 350 aa), MAFF_RS10060 (WP_244420762.1, 304 aa), MAFF_RS14770 (WP_010911716.1, 183 aa), MAFF_RS15575 (WP_010911883.1, 183 aa), MAFF_RS15585 (WP_010911885.1, 264 aa), MAFF_RS15990 (WP_010911964.1, 179 aa), MAFF_RS19840 (WP_010912734.1, 179 aa), MAFF_RS20965 (WP_010912961.1, 188 aa), MAFF_RS22355 (WP_044548840.1, 178 aa), MAFF_RS28055 (WP_010914386.1, 286 aa), MAFF_RS31640 (WP_044549821.1, 172 aa), MAFF_RS32920 (WP_044551640.1, 175 aa), MAFF_RS33120 (WP_044550106.1, 223 aa)
- RpoN, DNA-directed RNA polymerase specialized sigma subunit, sigma54 homolog (COG1508): MAFF_RS13570 (WP_010911488.1, 508 aa), MAFF_RS24050 (WP_010913579.1, 484 aa)
- RpoZ, DNA-directed RNA polymerase, subunit K/omega (COG1758): MAFF_RS31580 (WP_010915097.1, 133 aa)
Not found in this genome: RpoE (COG3343), RpoEps (COG5503), RpoF (COG1460), FliA (COG1191), RPB5 (COG2012), RPB7 (COG1095), RPB9 (COG1594), RPB11 (COG1761), RPC10 (COG1996)

Pathway or system: RNA polymerase.
